# Arginine biosynthesis - Enterocloster bolteae
KEGG pathway cbol00220
Organism: Enterocloster bolteae (Prokaryotes > Bacteria > Clostridia > Enterocloster)
Projected from a reference pathway through KEGG orthologs, so not all of it need apply to this organism.
Class: Metabolism > Amino acid metabolism

Ornithine biosynthesis, glutamate => ornithine (module M00028, complete in this genome):
1. L-Glutamate => N-Acetyl-L-glutamate. Acetyl-CoA + L-Glutamate <=> CoA + N-Acetyl-L-glutamate (R00259, EC 2.3.1.1). Catalysed by glutamate N-acetyltransferase / amino-acid N-acetyltransferase: CGC65_21905; N-acetylglutamate synthase: CGC65_21910.
2. N-Acetyl-L-glutamate => N-Acetyl-L-glutamate 5-phosphate. ATP + N-Acetyl-L-glutamate <=> ADP + N-Acetyl-L-glutamate 5-phosphate (R02649, EC 2.7.2.8). Catalysed by acetylglutamate kinase: argB (CGC65_21900).
3. N-Acetyl-L-glutamate 5-phosphate => N-Acetyl-L-glutamate 5-semialdehyde. N-Acetyl-L-glutamate 5-semialdehyde + Orthophosphate + NADP+ <=> N-Acetyl-L-glutamate 5-phosphate + NADPH + H+ (R03443, EC 1.2.1.38). Catalysed by N-acetyl-gamma-glutamyl-phosphate reductase: CGC65_21915.
4. N-Acetyl-L-glutamate 5-semialdehyde => N-Acetylornithine. N-Acetylornithine + 2-Oxoglutarate <=> N-Acetyl-L-glutamate 5-semialdehyde + L-Glutamate (R02283, EC 2.6.1.11). Catalysed by acetylornithine/N-succinyldiaminopimelate aminotransferase: CGC65_21895.
5. N-Acetylornithine => L-Ornithine. N-Acetylornithine + H2O <=> Acetate + L-Ornithine (R00669, EC 3.5.1.16). Catalysed by acetylornithine deacetylase: CGC65_18485. Alternatively: N-Acetylornithine + L-Glutamate <=> L-Ornithine + N-Acetyl-L-glutamate (R02282, EC 2.3.1.35). Catalysed by glutamate N-acetyltransferase / amino-acid N-acetyltransferase: CGC65_21905.

Arginine biosynthesis, ornithine => arginine (module M00844, complete in this genome):
1. Carbamoyl phosphate + L-Ornithine => L-Citrulline. Carbamoyl phosphate + L-Ornithine <=> Orthophosphate + L-Citrulline (R01398, EC 2.1.3.3). Catalysed by ornithine carbamoyltransferase: argF (CGC65_18095).
2. L-Citrulline + L-Aspartate => N-(L-Arginino)succinate. ATP + L-Citrulline + L-Aspartate <=> AMP + Diphosphate + N-(L-Arginino)succinate (R01954, EC 6.3.4.5). Catalysed by argininosuccinate synthase: CGC65_21920.
3. N-(L-Arginino)succinate => L-Arginine + Fumarate. N-(L-Arginino)succinate <=> Fumarate + L-Arginine (R01086, EC 4.3.2.1). Catalysed by argininosuccinate lyase: argH (CGC65_18765), argH (CGC65_21970), argH (CGC65_22565).

Ornithine-ammonia cycle (module M00978, partly present):
1. Ammonia => L-Glutamine. ATP + L-Glutamate + Ammonia <=> ADP + Orthophosphate + L-Glutamine (R00253, EC 6.3.1.2). Catalysed by glutamine synthetase: glnA (CGC65_06785), CGC65_27145.
2. L-Glutamine => Carbamoyl phosphate. 2 ATP + L-Glutamine + HCO3- + H2O <=> 2 ADP + Orthophosphate + L-Glutamate + Carbamoyl phosphate (R00575, EC 6.3.5.5). Catalysed by carbamoyl-phosphate synthase large subunit: CGC65_03505, CGC65_06940; carbamoyl-phosphate synthase small subunit: CGC65_06935.
3. Carbamoyl phosphate => L-Citrulline. Reaction R01398 (argF), as in step 1 of module M00844.
4. L-Citrulline => N-(L-Arginino)succinate. Reaction R01954 (CGC65_21920), as in step 2 of module M00844.
5. N-(L-Arginino)succinate => L-Arginine. Reaction R01086 (argH), as in step 3 of module M00844.
6. L-Arginine => CO2 + Ammonia. Reaction R13308. No gene is listed for this step.

Further reactions:
  N-Acetyl-L-citrulline => L-Citrulline. N-Acetyl-L-citrulline + H2O <=> Acetate + L-Citrulline (R09107, EC 3.5.1.16). Catalysed by acetylornithine deacetylase: CGC65_18485.
  L-Glutamate <=> Ammonia. L-Glutamate + NAD+ + H2O <=> 2-Oxoglutarate + Ammonia + NADH + H+ (R00243, EC 1.4.1.3). Catalysed by glutamate dehydrogenase (NAD(P)+): CGC65_23065, CGC65_28175, CGC65_30360.
  Ammonia <=> Carbamoyl phosphate. ATP + Ammonia + HCO3- <=> ADP + Carbamoyl phosphate + H2O (R00150, EC 2.7.2.2). Catalysed by carbamate kinase: CGC65_06955, arcC (CGC65_17065), arcC (CGC65_20615).
  L-Glutamate <=> Ammonia. L-Glutamate + NADP+ + H2O <=> 2-Oxoglutarate + Ammonia + NADPH + H+ (R00248, EC 1.4.1.3, 1.4.1.4). Catalysed by glutamate dehydrogenase (NAD(P)+): CGC65_23065, CGC65_28175, CGC65_30360; glutamate dehydrogenase (NADP+): CGC65_30460.
  L-Glutamine => Ammonia. L-Glutamine + H2O <=> L-Glutamate + Ammonia (R00256, EC 6.3.5.5). Catalysed by carbamoyl-phosphate synthase large subunit: CGC65_03505, CGC65_06940; carbamoyl-phosphate synthase small subunit: CGC65_06935.
  2-Oxoglutarate => L-Glutamate. L-Aspartate + 2-Oxoglutarate <=> Oxaloacetate + L-Glutamate (R00355, EC 2.6.1.1). Catalysed by aspartate aminotransferase: CGC65_12180.

Modules complete in this genome:
  Ornithine biosynthesis, glutamate => ornithine (M00028)
  Arginine biosynthesis, ornithine => arginine (M00844)
